Organism: Sphingomonas ginsenosidivorax. Proteins placed by automatic annotation (unreviewed entries).

Member: glucose-1-phosphate adenylyltransferase (EC 2.7.7.27). Genes: glgC (FSB78_12505, A0A5C6UGV5)
  alpha-D-glucose 1-phosphate + ATP + H(+) = ADP-alpha-D-glucose + diphosphate [RHEA:12120]
Member: starch synthase (EC 2.4.1.21). Genes: glgA (FSB78_12510, A0A5C6UHY3)
  [(1->4)-alpha-D-glucosyl](n) + ADP-alpha-D-glucose = [(1->4)-alpha-D-glucosyl](n+1) + ADP + H(+) [RHEA:18189]
Other members. Genes: glgB (FSB78_12500, A0A5C6UFV9)

Pathway: glycogen biosynthesis (glycan biosynthesis) in Sphingomonas ginsenosidivorax.
